Disease: Central Nervous System Infections
Species: Mus musculus
Database: Rat Genome Database disease ontology annotations
Description: Pathogenic infections of the brain, spinal cord, and meninges. DNA VIRUS INFECTIONS; RNA VIRUS INFECTIONS; BACTERIAL INFECTIONS; MYCOPLASMA INFECTIONS; SPIROCHAETALES INFECTIONS; fungal infections; PROTOZOAN INFECTIONS; HELMINTHIASIS; and PRION DISEASES may involve the central nervous system as a primary or secondary process.
Identifier: DOID:9000025
Synonyms: Central Nervous System Infection
Parent terms: is a central nervous system disease; is a Bacterial Infections and Mycoses
Child terms with annotated genes: meningoencephalitis (7); myelitis (29); borna disease (24); prion disease (52); Central Nervous System Fungal Infections (3); Central Nervous System Bacterial Infections (49); Central Nervous System Viral Diseases (81); Infectious Encephalitis (64); Central Nervous System Parasitic Infections (20); Brain Abscess (3)
Evidence codes: ISO sequence orthology

Genes annotated directly (1):
- Sod2 (superoxide dismutase 2, mitochondrial): ISO PMID:15337840

Further genes annotated to more specific terms (214):
Ina, Klrk1, Cd46, Mfn1, Sting1, Spp1, Cped1, Gm24896, Mbl2, Mavs, Ifngr1, Bdnf, Pvr, Eif2ak2, Rfc1, Il21r, Irf5, Il18, Xbp1, Stat3, Ptgs2, Camk2n1, C3, Cd40lg, Ctla4,
Cd209a, Cebpa, Ppia, Tnfrsf1b, Ace2, Tyrobp, Ifih1, Stat1, Camp, Ccl5, Irf7, Olig2, Adrb2, Srd5a3, Dock8, Hnrnpa1, Ccl2, Tubb2a, Gdnf, Serpina3b, Il33, Plat, Irf3, Cfp, Lcn2,
Cd36, Ntrk2, Cnp, Palb2, Nrg1, Oprm1, Atf4, Cdk5, Cx3cr1, Bace1, Il5, Selp, Gucy1b1, Irf9, Atm, App, Snca, C9, Lta, Trem2, H2-Aa, Bche, Il4ra, Jak2, Rela,
Bax, Irak4, Galc, Pdcd1, Marco, Mbp, Cx3cl1, Il21, Ache, Cysltr1, Grin2a, Ctss, Parp1, Calcr, Cd59b, Il1b, Mmp9, Tnf, Pdia3, Vps37a, Mobp, E2f1, Unc93b1, Col4a1, Ddit3,
Ntrk3, Ptgs1, Mir146, Mapt, Mmp2, Nod2, Becn1, Ccr2, Prnp, Ccr1, Stat4, Mmp13, Rnasel, Plau, Ntf3, Sh2d1a, Slc6a4, Fcgr4, Rigi, Tcf20, Mt3, Cd274, Cd44, Il27, S100b,
Aqp4, Nfkb1, Gjb6, Cd68, Sash3, Vwf, Serping1, Tlr4, Ido1, Gfap, Tlr3, Ifnar1, Pik3cg, Tbk1, Cxcl1, Casp3, Bcl3, H2-Ab1, Negr1, Adam17, Cr2, Casp9, Parg, Notch1, Tnfrsf18,
Tlr2, Nefh, Apoe, Mog, Lgals9, Ndufa8, Gja1, Crp, Sod1, Clec12a, Zeb1, Nfkb2, Was, Igf1, Poldip2, Slc11a1, Gria1, Krt73, Aif1, Cd40, Stat2, Foxp3, Ace, Fcgr3, Itgam,
Atf6, Il1rl1, Calca, Ccr5, Mif, Eif2a, Il1a, Cast, Flna, Klrc2, Nefl, Ngf, Tlr9, Ticam1, H2-Eb1, Chi3l1, Slc13a3, Prkaa2, Serpina3n, Plaur, Ywhag, Ripk3, Snora31, Tlr7, Chia1,
Cysltr2, Ncr1, Mag, Cxcl15, Aldh1a1, Il16, Stx1a, Traf3, Aldoc, Chit1, Il6, Trem1, Jak3, Lgals3
